Organism: Legionella shakespearei DSM 23087. Proteins placed by automatic annotation (unreviewed entries).

Sub-pathway: L-seryl-tRNA(Sec) from L-serine and tRNA(Sec)
Step 1 of 1: serine--tRNA ligase (EC 6.1.1.11). Genes: serS (Lsha_0025, A0A0W0ZFB1)
  tRNA(Sec) + L-serine + ATP = L-seryl-tRNA(Sec) + AMP + diphosphate + H(+) [RHEA:42580]
  tRNA(Ser) + L-serine + ATP = L-seryl-tRNA(Ser) + AMP + diphosphate + H(+) [RHEA:12292]

Pathway: selenocysteinyl-tRNA(Sec) biosynthesis (aminoacyl-trna biosynthesis) in Legionella shakespearei DSM 23087.
